One subsystem of EMBL GEMs Ferrimonas senticii DSM 18821, a genome-scale metabolic model of Ferrimonas senticii DSM 18821: 19 reactions and 15 genes.
The model file names no subsystems; reactions are grouped by the subsystem or pathway that their identifiers have in BiGG, VMH, KEGG or MetaCyc, so a group may be only a fragment of its pathway.

1. 3-deoxy -D-manno-octulosonic -acid 8-phosphate synthase, EC 2.5.1.55
   D-Arabinose 5-phosphate + H2O + Phosphoenolpyruvate → 3-Deoxy-D-manno-octulosonate 8-phosphate + Phosphate  (cytosol)
   Genes: WP_028116813.1

2. 3-deoxy-manno-octulosonate-8-phosphatase, EC 3.1.3.45
   H2O + 3-Deoxy-D-manno-octulosonate 8-phosphate → 3-Deoxy-D-manno-2-octulosonate + Phosphate  (cytosol)
   Genes: WP_035386997.1

3. 3-deoxy-manno-octulosonate cytidylyltransferase, EC 2.7.7.38
   CTP + 3-Deoxy-D-manno-2-octulosonate → CMP-3-deoxy-D-manno-octulosonate + Diphosphate  (cytosol)
   Genes: WP_028116635.1

4. 3-deoxy-D-manno-octulosonic acid transferase, EC 2.4.99.12
   CMP-3-deoxy-D-manno-octulosonate + 2,3,2'3'-Tetrakis(beta-hydroxymyristoyl)-D-glucosaminyl-1,6-beta-D-glucosamine 1,4'-bisphosphate → CMP + H+ + KDO-lipid IV(A)  (cytosol)
   Genes: WP_028116442.1

5. 3-deoxy-D-manno-octulosonic acid transferase, EC 2.4.99.13
   CMP-3-deoxy-D-manno-octulosonate + KDO-lipid IV(A) → CMP + H+ + KDO(2)-lipid IV(A)  (cytosol)
   Genes: WP_028116442.1

6. Endotoxin Synthesis (lauroyl transferase), EC 2.3.1.241
   Dodecanoyl-ACP (n-C12:0ACP) + KDO(2)-lipid IV(A) → Acyl carrier protein + KDO(2)-lipid IV(A) with laurate  (cytosol)
   Genes: WP_051201937.1

7. UDP-N-acetylglucosamine acyltransferase, EC 2.3.1.129
   (R)-3-Hydroxytetradecanoyl-[acyl-carrier protein] + UDP-N-acetyl-D-glucosamine ⇌ Acyl carrier protein + UDP-3-O-(3-hydroxytetradecanoyl)-N-acetylglucosamine  (cytosol)
   Genes: WP_028117299.1 or (WP_028117299.1 and WP_028118074.1)

8. UDP-3-O-acetylglucosamine deacetylase, EC 3.5.1.108
   H2O + UDP-3-O-(3-hydroxytetradecanoyl)-N-acetylglucosamine → Acetate + UDP-3-O-(3-hydroxytetradecanoyl)-D-glucosamine  (cytosol)
   Genes: WP_028116197.1

9. UDP-3-O-(3-hydroxymyristoyl)glucosamine acyltransferase, EC 2.3.1.191
   (R)-3-Hydroxytetradecanoyl-[acyl-carrier protein] + UDP-3-O-(3-hydroxytetradecanoyl)-D-glucosamine → Acyl carrier protein + H+ + UDP-2,3-bis(3-hydroxytetradecanoyl)glucosamine  (cytosol)
   Genes: WP_028117297.1

10. Lipid A disaccaride synthase, EC 2.4.1.182
   2,3-Bis(3-hydroxytetradecanoyl)-beta-D-glucosaminyl 1-phosphate + UDP-2,3-bis(3-hydroxytetradecanoyl)glucosamine → H+ + Lipid A Disaccharide + UDP  (cytosol)
   Genes: WP_028117300.1

11. Tetraacyldisaccharide 4'kinase, EC 2.7.1.130
   ATP + Lipid A Disaccharide → ADP + H+ + 2,3,2'3'-Tetrakis(beta-hydroxymyristoyl)-D-glucosaminyl-1,6-beta-D-glucosamine 1,4'-bisphosphate  (cytosol)
   Genes: WP_028116633.1

12. UDP-sugar hydrolase, EC 3.6.1.54
   H2O + UDP-2,3-bis(3-hydroxytetradecanoyl)glucosamine → 2 H+ + 2,3-Bis(3-hydroxytetradecanoyl)-beta-D-glucosaminyl 1-phosphate + UMP  (cytosol)
   Genes: WP_051202170.1

13. Endotoxin Synthesis (myristoyl transferase), EC 2.3.1.243
   KDO(2)-lipid IV(A) with laurate + Myristoyl-ACP (n-C14:0ACP) → Acyl carrier protein + KDO(2)-lipid (A)  (cytosol)
   Genes: WP_028118057.1

14. Lipid A transport via ABC system (periplasm)
   ATP [cytosol] + H2O [cytosol] + KDO(2)-lipid (A) [cytosol] → ADP [cytosol] + H+ [cytosol] + Phosphate [cytosol] + KDO(2)-lipid (A) [periplasm]
   Genes: WP_028116632.1 or WP_028117851.1

15. Lipid A transport via vector (periplasm to extracellular)
   KDO(2)-lipid (A) [periplasm] → KDO(2)-lipid (A) [extracellular space]

16. Endotoxin Synthesis (palmitoleoyl ACP)
   Cis-hexadec-9-enoyl-[acyl-carrier protein] (n-C16:1) + KDO(2)-lipid IV(A) → Acyl carrier protein + KDO(2)-lipid IV(A) with palmitoleoyl  (cytosol)
   Genes: WP_051201937.1

17. Endotoxin Synthesis (myristoyl transferase)
   KDO(2)-lipid IV(A) with palmitoleoyl + Myristoyl-ACP (n-C14:0ACP) → Acyl carrier protein + Cold adapted KDO(2)-lipid (A)  (cytosol)
   Genes: WP_028118057.1

18. Lipid (cold) A transport via ABC system (periplasm)
   ATP [cytosol] + H2O [cytosol] + Cold adapted KDO(2)-lipid (A) [cytosol] → ADP [cytosol] + H+ [cytosol] + Phosphate [cytosol] + Cold adapted KDO(2)-lipid (A) [periplasm]
   Genes: WP_028116632.1

19. Cold lipid A transport via vector (periplasm to extracellular)
   Cold adapted KDO(2)-lipid (A) [periplasm] → Cold adapted KDO(2)-lipid (A) [extracellular space]

Subsystem: Lipopolysaccharide Biosynthesis / Recycling